A KEGG organism pathway
Organism: Streptomyces glaucescens (Prokaryotes > Bacteria > Actinomycetota > Streptomyces)
Projected from a reference pathway through KEGG orthologs, so not all of it need apply to this organism.

Genes
  rpoB (SGLAU_20035): DNA-directed RNA polymerase subunit beta [K03043; EC 2.7.7.6]
  rpoC (SGLAU_20040): DNA-directed RNA polymerase subunit beta' [K03046; EC 2.7.7.6]
  rpoA1 (SGLAU_20265): DNA-directed RNA polymerase subunit alpha [K03040; EC 2.7.7.6]
  SGLAU_05935: DNA-directed RNA polymerase omega chain protein [K03060; EC 2.7.7.6]

The pathway described above: RNA polymerase - Streptomyces glaucescens
KEGG pathway sgu03020
Class: Genetic Information Processing > Transcription
